# Teichoic acid biosynthesis - Phocaeicola salanitronis
KEGG pathway bsa00552
Organism: Phocaeicola salanitronis (Prokaryotes > Bacteria > Bacteroidota > Phocaeicola)
The steps and any description are KEGG's general ones. This genome's genes are matched to them by orthology.
Class: Metabolism > Glycan biosynthesis and metabolism

Teichoic acids (TAs) are a class of cell surface glycopolymers found in the cell wall of Gram-positive bacteria. They are anionic polymers consisting of glycerol phosphate (GroP) or ribitol phosphate (RboP) repeat units linked by phosphodiester bonds. There are two types of teichoic acids: wall teichoic acid (WTA), which is attached to peptidoglycan by a disaccharide linkage unit, and lipoteichoic acid (LTA), which is attached to the plasma membrane by the Glc-DAG anchor. The repat units of both WTA and LTA may further be modified by glycosyl residues and/or D-alanine esters, generating structural variations.

## Reactions
- di-trans,poly-cis-Undecaprenyl diphosphate => di-trans,poly-cis-Undecaprenyl phosphate. di-trans,poly-cis-Undecaprenyl diphosphate + H2O <=> di-trans,poly-cis-Undecaprenyl phosphate + Orthophosphate (R05627, EC 3.6.1.27). Catalysed by undecaprenyl-diphosphatase: Bacsa_2304; undecaprenyl-diphosphatase: Bacsa_0592.
- UDP-N-acetyl-D-glucosamine + di-trans,poly-cis-Undecaprenyl phosphate => N-Acetyl-alpha-D-glucosaminyl-diphospho-ditrans,octacis-undecaprenol. UDP-N-acetyl-D-glucosamine + di-trans,poly-cis-Undecaprenyl phosphate <=> N-Acetyl-alpha-D-glucosaminyl-diphospho-ditrans,octacis-undecaprenol + UMP (R12859, EC 2.7.8.33). Catalysed by UDP-GlcNAc:undecaprenyl-phosphate/decaprenyl-phosphate GlcNAc-1-phosphate transferase: Bacsa_2738.
- UDP-D-glucose + 1,2-Diacyl-sn-glycerol => alpha-Glc-DAG. UDP-D-glucose + 1,2-Diacyl-sn-glycerol <=> UDP + alpha-Glc-DAG (R12902, EC 2.4.1.337). Catalysed by 1,2-diacylglycerol 3-alpha-glucosyltransferase: Bacsa_2614.
